MapMan bin: Lipid metabolism > lipid droplet-associated activities > dehydrogenase (STEROLEOSIN/SLO/HSD)
Species: Cucumis sativus L.
Database: MapMan bin assignment (PLAZA 5.0)
Identifier: 5.9.4
Parent bin: Lipid metabolism > lipid droplet-associated activities

Genes assigned to this bin (4):
CsaV3_5G040170 CsaV3_1G009810 CsaV3_1G009800 CsaV3_1G009820
